# Protein modification > acetylation > NatA N-terminal acetylase complex

Organism: Punica granatum
Source: MapMan bin assignment (PLAZA 5.0)

Protein modification > acetylation > NatA N-terminal acetylase complex > catalytic component NAA10 (1):
- PGR031G1630

Protein modification > acetylation > NatA N-terminal acetylase complex > auxiliary component NAA15 (1):
PGR102G2510

Identifier: 18.2.1
Parent bin: Protein modification > acetylation
Child terms with annotated genes: Protein modification > acetylation > NatA N-terminal acetylase complex > catalytic component NAA10 (1); Protein modification > acetylation > NatA N-terminal acetylase complex > auxiliary component NAA15 (1)
